# External stimuli response > salinity > SOS (Salt Overly Sensitive) signalling pathway > regulatory factor (SOS5)

Organism: Triticum aestivum
Source: MapMan bin assignment (PLAZA 5.0)

Genes assigned to this bin (6):
LOC100037581 LOC100037640 LOC123071377 LOC123079704 LOC123135956 LOC123182261

Identifier: 26.6.1.4
Parent bin: External stimuli response > salinity > SOS (Salt Overly Sensitive) signalling pathway
